MapMan bin: Redox homeostasis > ascorbate-based redox regulation > ascorbate metabolism > L-galactose biosynthesis pathway
Species: Olea europaea
Database: MapMan bin assignment (PLAZA 5.0)
Identifier: 10.5.6.1
Parent bin: Redox homeostasis > ascorbate-based redox regulation > ascorbate metabolism
Child terms with annotated genes: Redox homeostasis > ascorbate-based redox regulation > ascorbate metabolism > L-galactose biosynthesis pathway > phosphomannose isomerase (PMI) (4); Redox homeostasis > ascorbate-based redox regulation > ascorbate metabolism > L-galactose biosynthesis pathway > phosphomannomutase (PMM) (2); Redox homeostasis > ascorbate-based redox regulation > ascorbate metabolism > L-galactose biosynthesis pathway > GDP-D-mannose pyrophosphorylase (VTC1) (1); Redox homeostasis > ascorbate-based redox regulation > ascorbate metabolism > L-galactose biosynthesis pathway > GDP-D-mannose-epimerase (GME) (3); Redox homeostasis > ascorbate-based redox regulation > ascorbate metabolism > L-galactose biosynthesis pathway > GDP-L-galactose phosphorylase (VTC2/5) (6); Redox homeostasis > ascorbate-based redox regulation > ascorbate metabolism > L-galactose biosynthesis pathway > L-galactose-1-phosphate phosphatase (VTC4) (2); Redox homeostasis > ascorbate-based redox regulation > ascorbate metabolism > L-galactose biosynthesis pathway > L-galactose dehydrogenase (GalDH) (1); Redox homeostasis > ascorbate-based redox regulation > ascorbate metabolism > L-galactose biosynthesis pathway > L-galactono-1,4-lactone dehydrogenase (GLDH) (3)

Redox homeostasis > ascorbate-based redox regulation > ascorbate metabolism > L-galactose biosynthesis pathway > phosphomannose isomerase (PMI) (4):
Oeu008431.1, Oeu030789.1, Oeu039730.1, Oeu039731.1

Redox homeostasis > ascorbate-based redox regulation > ascorbate metabolism > L-galactose biosynthesis pathway > phosphomannomutase (PMM) (2):
- Oeu014677.1
- Oeu014681.1

Redox homeostasis > ascorbate-based redox regulation > ascorbate metabolism > L-galactose biosynthesis pathway > GDP-D-mannose pyrophosphorylase (VTC1) (1):
- Oeu039017.1

Redox homeostasis > ascorbate-based redox regulation > ascorbate metabolism > L-galactose biosynthesis pathway > GDP-D-mannose-epimerase (GME) (3):
- Oeu012951.1
- Oeu032624.1
- Oeu064222.2

Redox homeostasis > ascorbate-based redox regulation > ascorbate metabolism > L-galactose biosynthesis pathway > GDP-L-galactose phosphorylase (VTC2/5) (6):
Oeu047403.1 Oeu026393.1 Oeu013125.1 Oeu008007.2 Oeu009073.1 Oeu054299.1

Redox homeostasis > ascorbate-based redox regulation > ascorbate metabolism > L-galactose biosynthesis pathway > L-galactose-1-phosphate phosphatase (VTC4) (2):
- Oeu016816.1
- Oeu052871.1

Redox homeostasis > ascorbate-based redox regulation > ascorbate metabolism > L-galactose biosynthesis pathway > L-galactose dehydrogenase (GalDH) (1):
Oeu059877.1

Redox homeostasis > ascorbate-based redox regulation > ascorbate metabolism > L-galactose biosynthesis pathway > L-galactono-1,4-lactone dehydrogenase (GLDH) (3):
Oeu024729.2, Oeu013025.1, Oeu062462.1
